Organism: Haloplanus aerogenes JCM 16430, genome GCF_003856835.1 (Euryarchaeota); 4 of 11 orthologous groups of one pathway present.

- ThiI, Adenylyl- and sulfurtransferase ThiI (COG0301; EC 2.8.1.4): DU502_RS07500 (WP_241966743.1, 400 aa)
- ThiH, 2-iminoacetate synthase ThiH (COG1060; EC 4.1.99.19): DU502_RS15180 (WP_121921593.1, 376 aa), DU502_RS15190 (WP_199722760.1, 452 aa)
- ThiL, Thiamine monophosphate kinase (COG0611; EC 2.7.4.16): DU502_RS03340 (WP_121919788.1, 289 aa)
- ThiR, Thiamin biosynthesis enzyme, contains thiamin monophosphate synthase domain (COG1992): DU502_RS04350 (WP_121919606.1, 307 aa), DU502_RS08010 (WP_241966747.1, 300 aa), DU502_RS18785 (WP_241966851.1, 176 aa)
Not found in this genome: ThiC (COG0422), ThiD (COG0351), ThiS (COG2104), ThiE (COG0352), ThiG (COG2022), ThiM (COG2145), ThiN (COG1564)

Pathway or system: Thiamine biosynthesis.
